phosphinothricin tripeptide biosynthesis in Minicystis rosea
Subsystem of Minicystis-rosea (paromita98/RECONSTRUCTION-OF-GENOME-SCALE-METABOLIC-MODEL), a genome-scale metabolic model of Minicystis rosea. It holds 5 reactions and 1 gene.

1. Phosphoenolpyruvate 2,3-phosphonomutase (rxn00462_c0), EC 5.4.2.9
   Phosphoenolpyruvate <-> 3-Phosphonopyruvate  (cytosol)

2. 3-phosphonopyruvate carboxy-lyase (rxn02845_c0), EC 4.1.1.82
   2 H+ + 3-Phosphonopyruvate -> CO2 + Phosphonoacetaldehyde  (cytosol)

3. 1-Carboxyvinyl carboxyphosphonate phosphorylmutase (decarboxylating) (rxn03501_c0), EC 2.7.8.23
   H+ + Carboxyphosphonoenolpyruvate <-> CO2 + (Hydroxyphosphinyl)pyruvate  (cytosol)
   Genes: NZ_CP016211_1_1549120_1548266

4. carboxyphosphonopyruvate carboxy-lyase (rxn14022_c0), EC 2.7.8.23
   Carboxyphosphonopyruvate <-> CO2 + 2 H+ + (Hydroxyphosphinyl)pyruvate  (cytosol)
   Genes: NZ_CP016211_1_1549120_1548266

5. 1-carboxyvinyl carboxyphosphonate phosphorylmutase (rxn14060_c0), EC 2.7.8.23
   3 H+ + Carboxyphosphonoenolpyruvate <-> Carboxyphosphonopyruvate  (cytosol)
   Genes: NZ_CP016211_1_1549120_1548266